TRAV29DV5: predicted functional interactions
Reactome functional interaction network. Organism: Homo sapiens.

TRAV29DV5 has a predicted functional interaction (classifier score) with CD2 (0.92), CD48 (0.90), SLAMF6 (0.92), TRAV12-2 (0.91), TRAV13-1 (0.92), TRAV17 (0.88), TRAV8-6 (0.90), TRBC2 (0.92), TRBV19 (0.92), TRBV20-1 (0.92), TRBV28 (0.91), TRBV5-1 (0.90).